A KEGG organism pathway
Organism: Heterobasidion irregulare (Eukaryotes > Fungi > Basidiomycetes > Agaricomycetes)
Genes are placed on KEGG's reference pathway by orthology. The organism may not use every step.
Only part of this genome's gene assignments is listed here.

Reaction sequence 1:
1. GDP-mannose => GDP-4-dehydro-6-deoxy-D-mannose. GDP-mannose <=> GDP-4-dehydro-6-deoxy-D-mannose + H2O (R00888, EC 4.2.1.47). Catalysed by GDPmannose 4,6-dehydratase: HETIRDRAFT_388763.
2. GDP-4-dehydro-6-deoxy-D-mannose => GDP-L-fucose. GDP-L-fucose + NADP+ <=> GDP-4-dehydro-6-deoxy-D-mannose + NADPH + H+ (R05692, EC 1.1.1.271). Catalysed by GDP-L-fucose synthase: HETIRDRAFT_388762.

Further reactions:
- UDP-glucose => UDP-glucuronate. UDP-glucose + H2O + 2 NAD+ <=> UDP-glucuronate + 2 NADH + 2 H+ (R00286, EC 1.1.1.22). Catalysed by UDPglucose 6-dehydrogenase: HETIRDRAFT_460547.
- D-Mannose 1-phosphate <=> GDP-mannose. GTP + D-Mannose 1-phosphate <=> Diphosphate + GDP-mannose (R00885, EC 2.7.7.13). Catalysed by mannose-1-phosphate guanylyltransferase: HETIRDRAFT_475859.
- Ferricytochrome b5 => Ferrocytochrome b5. NADH + 2 Ferricytochrome b5 <=> NAD+ + 2 Ferrocytochrome b5 + H+ (R00100, EC 1.6.2.2). Catalysed by cytochrome-b5 reductase: HETIRDRAFT_314450, HETIRDRAFT_378419, HETIRDRAFT_437452.
- D-Glucose 1-phosphate <=> UDP-glucose. UTP + D-Glucose 1-phosphate <=> Diphosphate + UDP-glucose (R00289, EC 2.7.7.9). Catalysed by UTP--glucose-1-phosphate uridylyltransferase: HETIRDRAFT_440487, HETIRDRAFT_440489.
- N-Acetyl-alpha-D-glucosamine 1-phosphate => UDP-N-acetyl-alpha-D-glucosamine. UTP + N-Acetyl-alpha-D-glucosamine 1-phosphate <=> Diphosphate + UDP-N-acetyl-alpha-D-glucosamine (R00416, EC 2.7.7.23). Catalysed by UDP-N-acetylglucosamine/UDP-N-acetylgalactosamine diphosphorylase: HETIRDRAFT_308185.

This pathway is O-Antigen nucleotide sugar biosynthesis - Heterobasidion irregulare.
KEGG pathway hir00541
Class: Metabolism > Glycan biosynthesis and metabolism

Modules complete in this genome:
- GDP-L-Fuc biosynthesis, GDP-Man => GDP-L-Fuc (M01016)
